Chorismate biosynthesis in Ustilago trichophora

Class: Metabolic intermediate biosynthesis. Proteins placed by automatic annotation (unreviewed entries).

Sub-pathway: chorismate from D-erythrose 4-phosphate and phosphoenolpyruvate
Step 1 of 7: 3-deoxy-7-phosphoheptulonate synthase (EC 2.5.1.54). Genes: UTRI_02228_B (A0A5C3DX30), UTRI_02228 (A0A5C3E280)
  D-erythrose 4-phosphate + phosphoenolpyruvate + H2O = 7-phospho-2-dehydro-3-deoxy-D-arabino-heptonate + phosphate [RHEA:14717]
Step 6 of 7: 3-phosphoshikimate 1-carboxyvinyltransferase (EC 2.5.1.19); 3-dehydroquinate synthase (EC 4.2.3.4); 3-dehydroquinate dehydratase (EC 4.2.1.10); shikimate dehydrogenase (NADP(+)) (EC 1.1.1.25); shikimate kinase (EC 2.7.1.71). Genes: UTRI_04373_B (A0A5C3EC40), UTRI_04373 (A0A5C3ETA6)
  3-phosphoshikimate + phosphoenolpyruvate = 5-O-(1-carboxyvinyl)-3-phosphoshikimate + phosphate [RHEA:21256]
  7-phospho-2-dehydro-3-deoxy-D-arabino-heptonate = 3-dehydroquinate + phosphate [RHEA:21968]
  3-dehydroquinate = 3-dehydroshikimate + H2O [RHEA:21096]
  shikimate + NADP(+) = 3-dehydroshikimate + NADPH + H(+) [RHEA:17737]
  shikimate + ATP = 3-phosphoshikimate + ADP + H(+) [RHEA:13121]
Step 7 of 7: chorismate synthase (EC 4.2.3.5). Genes: UTRI_00954_B (A0A5C3DTB8), UTRI_00954 (A0A5C3DYH8)
  5-O-(1-carboxyvinyl)-3-phosphoshikimate = chorismate + phosphate [RHEA:21020]
